L-histidine biosynthesis in Streptomyces rubrolavendulae

Class: Amino-acid biosynthesis. Proteins placed by automatic annotation (unreviewed entries).

Sub-pathway: L-histidine from 5-phospho-alpha-D-ribose 1-diphosphate
Step 1 of 9: ATP phosphoribosyltransferase (EC 2.4.2.17). Genes: hisG (A4G23_00688, A0A1D8FXI2)
  1-(5-phospho-beta-D-ribosyl)-ATP + diphosphate = 5-phospho-alpha-D-ribose 1-diphosphate + ATP [RHEA:18473]
Step 2 of 9: phosphoribosyl-ATP diphosphatase (EC 3.6.1.31). Genes: hisE (A4G23_00689, A0A1D8FXG0)
  1-(5-phospho-beta-D-ribosyl)-ATP + H2O = 1-(5-phospho-beta-D-ribosyl)-5'-AMP + diphosphate + H(+) [RHEA:22828]
Step 3 of 9: phosphoribosyl-AMP cyclohydrolase (EC 3.5.4.19); phosphoribosyl-ATP diphosphatase (EC 3.6.1.31). Genes: hisI (A4G23_01228, A0A1D8FYY6)
  1-(5-phospho-beta-D-ribosyl)-5'-AMP + H2O = 1-(5-phospho-beta-D-ribosyl)-5-[(5-phospho-beta-D-ribosylamino)methylideneamino]imidazole-4-carboxamide [RHEA:20049]
  1-(5-phospho-beta-D-ribosyl)-ATP + H2O = 1-(5-phospho-beta-D-ribosyl)-5'-AMP + diphosphate + H(+) [RHEA:22828]
Step 4 of 9: 1-(5-phosphoribosyl)-5-[(5-phosphoribosylamino)methylideneamino]imidazole-4-carboxamide isomerase (EC 5.3.1.16); phosphoribosylanthranilate isomerase (EC 5.3.1.24). Genes: priA_2 (A4G23_01233, A0A1D8FZ04)
  1-(5-phospho-beta-D-ribosyl)-5-[(5-phospho-beta-D-ribosylamino)methylideneamino]imidazole-4-carboxamide = 5-[(5-phospho-1-deoxy-D-ribulos-1-ylimino)methylamino]-1-(5-phospho-beta-D-ribosyl)imidazole-4-carboxamide [RHEA:15469]
  N-(5-phospho-beta-D-ribosyl)anthranilate = 1-(2-carboxyphenylamino)-1-deoxy-D-ribulose 5-phosphate [RHEA:21540]
Step 5 of 9: imidazole glycerol-phosphate synthase (EC 4.3.2.10). Genes: hisF_1 (A4G23_01231, A0A1D8FZ07)
  5-[(5-phospho-1-deoxy-D-ribulos-1-ylimino)methylamino]-1-(5-phospho-beta-D-ribosyl)imidazole-4-carboxamide + L-glutamine = D-erythro-1-(imidazol-4-yl)glycerol 3-phosphate + 5-amino-1-(5-phospho-beta-D-ribosyl)imidazole-4-carboxamide + L-glutamate + H(+) [RHEA:24793]
Step 5 of 9: imidazole glycerol-phosphate synthase (EC 4.3.2.10); glutaminase (EC 3.5.1.2). Genes: hisH (A4G23_01234, A0A1D8FZ06)
  5-[(5-phospho-1-deoxy-D-ribulos-1-ylimino)methylamino]-1-(5-phospho-beta-D-ribosyl)imidazole-4-carboxamide + L-glutamine = D-erythro-1-(imidazol-4-yl)glycerol 3-phosphate + 5-amino-1-(5-phospho-beta-D-ribosyl)imidazole-4-carboxamide + L-glutamate + H(+) [RHEA:24793]
  L-glutamine + H2O = L-glutamate + NH4(+) [RHEA:15889]
Step 6 of 9: imidazoleglycerol-phosphate dehydratase (EC 4.2.1.19). Genes: hisB (A4G23_01236, A0A1D8FZ37)
  D-erythro-1-(imidazol-4-yl)glycerol 3-phosphate = 3-(imidazol-4-yl)-2-oxopropyl phosphate + H2O [RHEA:11040]
Step 7 of 9: histidinol-phosphate transaminase (EC 2.6.1.9). Genes: hisC (A4G23_01237, A0A1D8FYZ0)
  L-histidinol phosphate + 2-oxoglutarate = 3-(imidazol-4-yl)-2-oxopropyl phosphate + L-glutamate [RHEA:23744]
Step 8 of 9: histidinol-phosphatase (EC 3.1.3.15). Genes: hisN (A4G23_03827, A0A1D8G665)
  L-histidinol phosphate + H2O = L-histidinol + phosphate [RHEA:14465]
Step 9 of 9: histidinol dehydrogenase (EC 1.1.1.23). Genes: hisD (A4G23_01238, A0A1D8FYZ5)
  L-histidinol + 2 NAD(+) + H2O = L-histidine + 2 NADH + 3 H(+) [RHEA:20641]
